Methionine Metabolism in Fibrisoma limi BUZ 3
Subsystem of EMBL GEMs Fibrisoma limi BUZ 3, a genome-scale metabolic model of Fibrisoma limi BUZ 3. It holds 19 reactions and 17 genes.
The model file names no subsystems; reactions are grouped by the subsystem or pathway that their identifiers have in BiGG, VMH, KEGG or MetaCyc, so a group may be only a fragment of its pathway.

reaction | equation | compartment | EC | gene rule | PMID
AHCi: Adenosylhomocysteinase | S-Adenosyl-L-homocysteine + H2O ⇌ Adenosine + L-Homocysteine | cytosol | 3.3.1.1 | WP_009284482.1 | -
CYSTS: Cystathionine beta synthase | L-Homocysteine + L-Serine → L-Cystathionine + H2O | cytosol | 4.2.1.22 | WP_009279961.1 | -
CYSTGL: Cystathionine g lyase | L-Cystathionine + H2O → 2-Oxobutanoate + L-Cysteine + Ammonium | cytosol | 4.4.1.1 | WP_009285280.1 | -
METB1: Metb1 | L-Cysteine + O Acetyl L homoserine → Acetate + L-Cystathionine + H+ | cytosol | 2.5.1.48 | WP_009283953.1 or WP_009285280.1 | -
SHSL1: O-succinylhomoserine lyase (L-cysteine) | L-Cysteine + O-Succinyl-L-homoserine → L-Cystathionine + H+ + Succinate | cytosol | 2.5.1.48 | WP_009283843.1 or WP_009283953.1 or WP_009285280.1 or (WP_009281622.1 and WP_009285280.1) | -
METS: Methionine synthase | 5-Methyltetrahydrofolate + L-Homocysteine → H+ + L-Methionine + 5,6,7,8-Tetrahydrofolate | cytosol | 2.1.1.13 | WP_009284416.1 | -
METAT: Methionine adenosyltransferase | ATP + H2O + L-Methionine → S-Adenosyl-L-methionine + Phosphate + Diphosphate | cytosol | 2.5.1.6 | WP_009284237.1 | -
METGL: Methionine g lyase | H2O + L-Methionine → 2-Oxobutanoate + Ammonium + Methanethiol | cytosol | 4.4.1.11 | WP_009281622.1 | -
METOX1s: Methionine oxidation (spontaneous) | Hydrogen peroxide + L-Methionine → H2O + L-Methionine Sulfoxide | cytosol | - | none (spontaneous) | -
METSOXR1: L-methionine-S-oxide reductase | L-Methionine Sulfoxide + Reduced thioredoxin → H2O + L-Methionine + Oxidized thioredoxin | cytosol | 1.8.4.14 | WP_009283288.1 or WP_040006897.1 | -
METOX2s: Methionine oxidation 2 (spontaneous) | Hydrogen peroxide + L-Methionine → H2O + L-methionine-R-sulfoxide | cytosol | - | none (spontaneous) | -
METSOXR2: L-methionine-R-sulfoxide reductase | L-methionine-R-sulfoxide + Reduced thioredoxin → H2O + L-Methionine + Oxidized thioredoxin | cytosol | 1.8.4.14 | WP_009283288.1 or WP_009285242.1 or (WP_009280807.1 and WP_009285242.1) or (WP_009285242.1 and WP_009285648.1) | -
METS_1: METS | 5-Methyltetrahydrofolate + L-Homocysteine → L-Methionine + 5,6,7,8-Tetrahydrofolate | cytosol | 2.1.1.13 | WP_009284416.1 | -
AHCYSNS: S-adenosylhomocysteine nucleosidase | S-Adenosyl-L-homocysteine + H2O → Adenine + S-Ribosyl-L-homocysteine | cytosol | 3.2.2.9 | WP_009283837.1 or WP_009284467.1 | -
HSERTA: Homoserine O trans acetylase | Acetyl-CoA + L-Homoserine ⇌ Coenzyme A + O Acetyl L homoserine | cytosol | 2.3.1.31 | WP_009283358.1 or WP_009283842.1 or WP_009283843.1 | -
AHSERL2: O acetylhomoserine  thiol  lyase | Hydrogen sulfide + O Acetyl L homoserine → Acetate + H+ + L-Homocysteine | cytosol | 2.5.1.49 | WP_009283843.1 or WP_009285280.1 | -
HSST: Homoserine O-succinyltransferase | L-Homoserine + Succinyl-CoA → Coenzyme A + O-Succinyl-L-homoserine | cytosol | 2.3.1.46 | - | -
SHSL2r: O-succinylhomoserine lyase (H2S) | Hydrogen sulfide + O-Succinyl-L-homoserine → H+ + L-Homocysteine + Succinate | cytosol | 2.5.1.48 | WP_009283843.1 or WP_009283953.1 or WP_009285280.1 | -
SHSL4r: O succinylhomoserine lyase  elimination   reversible | H2O + O-Succinyl-L-homoserine → 2-Oxobutanoate + H+ + Ammonium + Succinate | cytosol | 4.2.99.9 | WP_009283953.1 or WP_009285280.1 or (WP_009281622.1 and WP_009285280.1) | -